A KEGG organism pathway
Organism: Propithecus coquereli (Coquerel's sifaka) (Eukaryotes > Animals > Mammals > Primates)
Derived from the reference map by orthology, which does not show that the pathway is active here.

Reactions
  Capecitabine (JAN/USP/INN) => 5'-Deoxy-5-fluorocytidine. Capecitabine + H2O <=> 5'-Deoxy-5-fluorocytidine + 1-Pentanol + CO2 (R08220, EC 3.1.1.1). Catalysed by carboxylesterase 1: 105808845, 105811898, 105820846, 105825012, 105827037; carboxylesterase 2: CES2 (105823384).
  5'-Deoxy-5-fluorocytidine => Doxifluridine (JP19/INN). 5'-Deoxy-5-fluorocytidine + H2O <=> 5'-Deoxy-5-fluorouridine + Ammonia (R08221, EC 3.5.4.5). Catalysed by cytidine deaminase: CDA (105822309).
  Doxifluridine (JP19/INN) => Fluorouracil (JP19/USP/INN). 5'-Deoxy-5-fluorouridine + Orthophosphate <=> 5-FU + 5-Deoxyribose-1-phosphate (R08222, EC 2.4.2.4). Catalysed by thymidine phosphorylase: TYMP (105813932).
  5,6-Dihydro-5-fluorouracil => alpha-Fluoro-beta-ureidopropionic acid. 5,6-Dihydro-5-fluorouracil + H2O <=> alpha-Fluoro-beta-ureidopropionic acid (R08227, EC 3.5.2.2). Catalysed by dihydropyrimidinase: DPYS (105811167).
  alpha-Fluoro-beta-ureidopropionic acid => alpha-Fluoro-beta-alanine. alpha-Fluoro-beta-ureidopropionic acid + H2O <=> alpha-Fluoro-beta-alanine + CO2 + Ammonia (R08228, EC 3.5.1.6). Catalysed by beta-ureidopropionase: UPB1 (105823735).
  Fluorouracil (JP19/USP/INN) <=> 5-Fluorouridine. 5-FU + alpha-D-Ribose 1-phosphate <=> 5-Fluorouridine + Orthophosphate (R08229, EC 2.4.2.3). Catalysed by uridine phosphorylase: UPP2 (105807386), UPP1 (105812505).
  5-Fluorouridine => 5-Fluorouridine monophosphate. 5-Fluorouridine + ATP <=> 5-Fluorouridine monophosphate + ADP (R08232, EC 2.7.1.48). Catalysed by uridine kinase: UCK2 (105806454), UCK1 (105806585), UCKL1 (105818568).
  5-Fluorouridine monophosphate => 5-Fluorouridine diphosphate. ATP + 5-Fluorouridine monophosphate <=> ADP + 5-Fluorouridine diphosphate (R11891, EC 2.7.4.14). Catalysed by UMP-CMP kinase: CMPK1 (105814131).
  5-Fluorouridine diphosphate => 5-Fluorodeoxyuridine diphosphate. 5-Fluorodeoxyuridine diphosphate + Thioredoxin disulfide + H2O <=> 5-Fluorouridine diphosphate + Thioredoxin (R11893, EC 1.17.4.1). Catalysed by ribonucleoside-diphosphate reductase subunit M1: RRM1 (105811479); ribonucleoside-diphosphate reductase subunit M2: RRM2B (105809729), RRM2 (105824837).
  5-Fluorodeoxyuridine diphosphate => 5-Fluorodeoxyuridine triphosphate. ATP + 5-Fluorodeoxyuridine diphosphate <=> ADP + 5-Fluorodeoxyuridine triphosphate (R11895, EC 2.7.4.6). Catalysed by nucleoside-diphosphate kinase: NME6 (105806206), 105809932, NME3 (105813089), NME7 (105821081), NME4 (105822611), 105824136, NME1 (105824146).
  5-Fluorodeoxyuridine triphosphate => 5-Fluorodeoxyuridine monophosphate. 5-Fluorodeoxyuridine triphosphate + H2O <=> 5-Fluorodeoxyuridine monophosphate + Diphosphate (R11896, EC 3.6.1.23). Catalysed by dUTP diphosphatase: DUT (105814271), 105815478.
  5-Fluorodeoxyuridine monophosphate => 5-Fluorodeoxyuridine diphosphate. ATP + 5-Fluorodeoxyuridine monophosphate <=> ADP + 5-Fluorodeoxyuridine diphosphate (R11892, EC 2.7.4.14). Catalysed by UMP-CMP kinase: CMPK1.
  5-Fluorouridine diphosphate => 5-Fluorouridine triphosphate. ATP + 5-Fluorouridine diphosphate <=> ADP + 5-Fluorouridine triphosphate (R11894, EC 2.7.4.6). Catalysed by nucleoside-diphosphate kinase: NME6, 105809932, NME3, NME7, NME4, 105824136, NME1.
  Fluorouracil (JP19/USP/INN) <=> Floxuridine (USP/INN). 5-FU + 2-Deoxy-D-ribose 1-phosphate <=> 5-Fluorodeoxyuridine + Orthophosphate (R08230, EC 2.4.2.4). Catalysed by thymidine phosphorylase: TYMP.
  Floxuridine (USP/INN) => 5-Fluorodeoxyuridine monophosphate. 5-Fluorodeoxyuridine + ATP <=> 5-Fluorodeoxyuridine monophosphate + ADP (R08233, EC 2.7.1.21). Catalysed by thymidine kinase: TK2 (105823415), TK1 (105824004).
  Fluorouracil (JP19/USP/INN) => 5-Fluorouridine monophosphate. 5-FU + 5-Phospho-alpha-D-ribose 1-diphosphate <=> 5-Fluorouridine monophosphate + Diphosphate (R08231, EC 2.4.2.10). Catalysed by uridine monophosphate synthetase: UMPS (105808253).
  Mercaptopurine (INN) => 6-Thiourate. 6-Mercaptopurine + 2 H2O + 2 Oxygen <=> 6-Thiourate + 2 Hydrogen peroxide (R08235, EC 1.17.3.2). Catalysed by xanthine dehydrogenase/oxidase: XDH (105816951).
  Mercaptopurine (INN) => 6-Methylmercaptopurine. 6-Mercaptopurine + S-Adenosyl-L-methionine <=> 6-Methylmercaptopurine + S-Adenosyl-L-homocysteine (R08236, EC 2.1.1.67). Catalysed by thiopurine S-methyltransferase: TPMT (105809456), 105815211.
  6-Methylmercaptopurine => 6-Methylthiopurine 5'-monophosphate ribonucleotide. 6-Methylmercaptopurine + 5-Phospho-alpha-D-ribose 1-diphosphate <=> 6-Methylthiopurine 5'-monophosphate ribonucleotide + Diphosphate (R08238, EC 2.4.2.8). Catalysed by hypoxanthine phosphoribosyltransferase: HPRT1 (105817690).
  Mercaptopurine (INN) => 6-Thioinosine-5'-monophosphate. 6-Mercaptopurine + 5-Phospho-alpha-D-ribose 1-diphosphate <=> 6-Thioinosine-5'-monophosphate + Diphosphate (R08237, EC 2.4.2.8). Catalysed by hypoxanthine phosphoribosyltransferase: HPRT1.
  6-Thioinosine-5'-monophosphate => 6-Methylthiopurine 5'-monophosphate ribonucleotide. 6-Thioinosine-5'-monophosphate + S-Adenosyl-L-methionine <=> 6-Methylthiopurine 5'-monophosphate ribonucleotide + S-Adenosyl-L-homocysteine (R08239, EC 2.1.1.67). Catalysed by thiopurine S-methyltransferase: TPMT, 105815211.
  6-Thioinosine-5'-monophosphate => 6-Thioxanthine 5'-monophosphate. 6-Thioinosine-5'-monophosphate + NAD+ + H2O <=> 6-Thioxanthine 5'-monophosphate + NADH + H+ (R08240, EC 1.1.1.205). Catalysed by IMP dehydrogenase: IMPDH2 (105818456), IMPDH1 (105826765).
  6-Thioxanthine 5'-monophosphate => 6-Thioguanosine monophosphate. 6-Thioxanthine 5'-monophosphate + ATP + L-Glutamine + H2O <=> 6-Thioguanosine monophosphate + AMP + Diphosphate + L-Glutamate (R08244, EC 6.3.5.2). Catalysed by GMP synthase (glutamine-hydrolysing): GMPS (105809163).
  6-Thioguanosine monophosphate => 6-Methylthioguanosine monophosphate. 6-Thioguanosine monophosphate + S-Adenosyl-L-methionine <=> 6-Methylthioguanosine monophosphate + S-Adenosyl-L-homocysteine (R08246, EC 2.1.1.67). Catalysed by thiopurine S-methyltransferase: TPMT, 105815211.
  6-Mercaptopurine ribonucleoside triphosphate => 6-Thioinosine-5'-monophosphate. 6-Mercaptopurine ribonucleoside triphosphate + H2O <=> 6-Thioinosine-5'-monophosphate + Diphosphate (R08243, EC 3.6.1.66). Catalysed by XTP/dITP diphosphohydrolase: ITPA (105806215).
  Tioguanine (INN) => 6-Thioguanosine monophosphate. Thioguanine + 5-Phospho-alpha-D-ribose 1-diphosphate <=> 6-Thioguanosine monophosphate + Diphosphate (R08245, EC 2.4.2.8). Catalysed by hypoxanthine phosphoribosyltransferase: HPRT1.
  Isoniazid (JP19/USP/INN) => N-Acetylisoniazid. Acetyl-CoA + Isoniazid <=> CoA + N-Acetylisoniazid (R08248, EC 2.3.1.5). Catalysed by arylamine N-acetyltransferase: 105825236, 105825299.
  N-Acetylisoniazid => Isonicotinic acid + Acetylhydrazine. N-Acetylisoniazid + H2O <=> Acetylhydrazine + Isonicotinic acid (R08249, EC 3.1.1.1). Catalysed by carboxylesterase 1: 105808845, 105811898, 105820846, 105825012, 105827037.
  Acetylhydrazine => N,N'-Diacetylhydrazine. Acetyl-CoA + Acetylhydrazine <=> CoA + N,N'-Diacetylhydrazine (R08250, EC 2.3.1.5). Catalysed by arylamine N-acetyltransferase: 105825236, 105825299.
  Hydrazine => Acetylhydrazine. Acetyl-CoA + Hydrazine <=> CoA + Acetylhydrazine (R11902, EC 2.3.1.5). Catalysed by arylamine N-acetyltransferase: 105825236, 105825299.
  Acetylhydrazine => Hepatotoxins. Acetylhydrazine + NADPH + H+ + Oxygen <=> Hepatotoxins + NADP+ + H2O (R11904, EC 1.14.14.-). Catalysed by cytochrome P450 family 2 subfamily E1: CYP2E1 (105823486).
  Hepatotoxins => R-S-Glutathione. Hepatotoxins + Glutathione <=> R-S-Glutathione (R11905, EC 2.5.1.18). Catalysed by glutathione S-transferase: MGST3 (105806467), 105813714, 105813797, 105813798, 105813799, GSTA4 (105813809), 105813810, MGST2 (105818796), 105821000, 105821001, 105821004, 105824282, MGST1 (105825108), 105825527, GSTM3 (105825538), 105827253; glutathione S-transferase P: 105826847, 105827398.
  Isoniazid (JP19/USP/INN) => Hydrazine + Isonicotinic acid. Isoniazid + H2O <=> Isonicotinic acid + Hydrazine (R08251, EC 3.1.1.1). Catalysed by carboxylesterase 1: 105808845, 105811898, 105820846, 105825012, 105827037.
  Irinotecan (INN) => SN-38. Irinotecan + H2O <=> SN-38 + 1,4'-Bipiperidine-1'-carboxylic acid (R08255, EC 3.1.1.1). Catalysed by carboxylesterase 1: 105808845, 105811898, 105820846, 105825012, 105827037; carboxylesterase 2: CES2.
  SN-38 => SN38 glucuronide. SN-38 + UDP-glucuronate <=> SN38 glucuronide + UDP (R08259, EC 2.4.1.17). Catalysed by glucuronosyltransferase: 105809070, 105811595, 105813987, 105819285, 105819289, 105819290, 105819296, 105819298, 105819299, 105819301, 105822366, 105822636, UGT2A1 (105822788).
  SN38 glucuronide => SN-38. SN38 glucuronide + H2O <=> SN-38 + D-Glucuronate (R08260, EC 3.2.1.31). Catalysed by beta-glucuronidase: GUSB (105807071).
  Irinotecan <=> APC (R08256, EC 1.14.14.-). Catalysed by cytochrome P450 family 3 subfamily A4: CYP3A202 (105806078).
  Irinotecan => NPC. Irinotecan + 2 [Reduced NADPH---hemoprotein reductase] + 2 Oxygen <=> NPC + Glutaral + 2 [Oxidized NADPH---hemoprotein reductase] + 2 H2O (R08257, EC 1.14.14.-). Catalysed by cytochrome P450 family 3 subfamily A4: CYP3A202.
  NPC => SN-38. NPC + H2O <=> SN-38 + 4-Amino-1-piperidinecarboxylic acid (R08258, EC 3.1.1.1). Catalysed by carboxylesterase 1: 105808845, 105811898, 105820846, 105825012, 105827037; carboxylesterase 2: CES2.
  Isoniazid (JP19/USP/INN) => Isonicotinoyl radical. Isoniazid + Hydrogen peroxide <=> Isonicotinoyl radical + Diimine + 2 H2O (R11906, EC 1.11.2.2). Catalysed by myeloperoxidase: MPO (105813680).

Compounds on the reference map, across all species
NAD+; NADP+; R-S-Glutathione; 6-Mercaptopurine; 5-Fluorodeoxyuridine monophosphate; 6-Thioinosine-5'-monophosphate; Hydrazine; Fluoroacetate; Azathioprine; Isoniazid; Isonicotinic acid; Acetylhydrazine; N-Acetylisoniazid; Thioguanine; 5-FU; SN-38; SN38 glucuronide; 5-Fluorodeoxyuridine; Capecitabine; Tegafur; 5'-Deoxy-5-fluorouridine; Carmofur; APC; NPC; 6-Thiourate; 6-Methylmercaptopurine; 6-Methylthiopurine 5'-monophosphate ribonucleotide; 6-Mercaptopurine ribonucleoside 5'-diphosphate; 6-Mercaptopurine ribonucleoside triphosphate; 6-Thioxanthine 5'-monophosphate; 6-Thioguanosine monophosphate; 6-Methylthioguanosine monophosphate; 1-Methyl-4-nitroimidazole; N,N'-Diacetylhydrazine; Isonicotinylglycine; Isoniazid pyruvate; Isoniazid alpha-ketoglutaric acid; 5,6-Dihydro-5-fluorouracil; alpha-Fluoro-beta-ureidopropionic acid; alpha-Fluoro-beta-alanine; 5-Fluorouridine; 5-Fluorouridine monophosphate; 5'-Deoxy-5-fluorocytidine; Irinotecan; 5-Fluorouridine diphosphate; 5-Fluorouridine triphosphate; 5-Fluorodeoxyuridine diphosphate; 5-Fluorodeoxyuridine triphosphate; Isonicotinoyl radical; Hepatotoxins; Isonicotinoyl-NAD adduct; Isonicotinoyl-NADP adduct

This pathway is Drug metabolism - other enzymes - Propithecus coquereli (Coquerel's sifaka).
KEGG pathway pcoq00983
Class: Metabolism > Xenobiotics biodegradation and metabolism
